Organism: Anthoceros agrestis
Source: MapMan bin assignment (PLAZA 5.0)

Genes assigned to this bin (1):
- AagrBONN_evm.TU.Sc2ySwM_117.2260

MapMan bin: Protein homeostasis > ubiquitin-proteasome system > ubiquitin-fold protein conjugation > SUMO conjugation (sumoylation) > SUMO activating E1 heterodimer > small component SAE1
Identifier: 19.2.2.2.2.1
Parent bin: Protein homeostasis > ubiquitin-proteasome system > ubiquitin-fold protein conjugation > SUMO conjugation (sumoylation) > SUMO activating E1 heterodimer
